Organism: Dermatobacter hominis Kera-3, genome GCF_020715685.1 (Actinomycetota); 4 of 5 orthologous groups of one pathway present.

- XapA, Purine nucleoside phosphorylase (COG0005; EC 2.4.2.1): LH044_RS09270 (WP_227759744.1, 268 aa), LH044_RS16485 (WP_227756679.1, 276 aa), LH044_RS19360 (WP_227757280.1, 246 aa)
  (1) a purine D-ribonucleoside + phosphate = a purine nucleobase + alpha-D-ribose 1-phosphate. (2) a purine 2'-deoxy-D-ribonucleoside + phosphate = a purine nucleobase + 2-deoxy-alpha-D-ribose 1-phosphate
- Apt, Adenine/guanine phosphoribosyltransferases (COG0503; EC 2.4.2.7): LH044_RS19400 (WP_227757288.1, 215 aa)
  AMP + diphosphate = 5-phospho-alpha-D-ribose 1-diphosphate + adenine
- HptA, Hypoxanthine-guanine phosphoribosyltransferase (COG0634; EC 2.4.2.8): LH044_RS13985 (WP_227756199.1, 191 aa)
  IMP + diphosphate = hypoxanthine + 5-phospho-alpha-D-ribose 1-diphosphate
- Hpt1, Hypoxanthine phosphoribosyltransferase (COG2236; EC  2.4.2.8;EC 2.4.2.22): LH044_RS05245 (WP_227758745.1, 167 aa)
  IMP + diphosphate = hypoxanthine + 5-phospho-alpha-D-ribose 1-diphosphate; XMP + diphosphate = xanthine + 5-phospho-alpha-D-ribose 1-diphosphate
Not found in this genome: DeoD (COG0813)

Pathway or system: Purine salvage.
